MapMan bin: Protein homeostasis > proteolysis > serine-type peptidase activities > chloroplast Clp-type protease complex > adaptor component ClpF
Species: Helianthus annuus
Database: MapMan bin assignment (PLAZA 5.0)
Identifier: 19.4.2.9.7
Parent bin: Protein homeostasis > proteolysis > serine-type peptidase activities > chloroplast Clp-type protease complex

Genes assigned to this bin (1):
- HanXRQChr12g0362851
